# Biosynthesis of type II polyketide backbone - Streptomyces peucetius subsp. caesius
KEGG pathway speu01056
Organism: Streptomyces peucetius subsp. caesius (Prokaryotes > Bacteria > Actinomycetota > Streptomyces)
The steps and any description are KEGG's general ones. This genome's genes are matched to them by orthology.
Class: Metabolism > Metabolism of terpenoids and polyketides

## Reactions
* Malonyl-CoA => 3,5,7,9,11,13,15-Heptaoxo-hexadecanoyl-[acp]. 8 Malonyl-CoA + Acyl-carrier protein <=> 3,5,7,9,11,13,15-Heptaoxo-hexadecanoyl-[acp] + 8 CO2 + 8 CoA (R09258, EC 2.3.1.-). Catalysed by minimal PKS ketosynthase (KS/KS alpha): CGZ69_24315; minimal PKS chain-length factor (CLF/KS beta): CGZ69_24310; minimal PKS acyl carrier protein: CGZ69_24355.
* 3,5,7,9,11,13,15-Heptaoxo-hexadecanoyl-[acp] <=> 7,9,12-Octaketide intermediate 1 (R09259). Catalysed by minimal PKS ketosynthase (KS/KS alpha): CGZ69_24315; minimal PKS chain-length factor (CLF/KS beta): CGZ69_24310; minimal PKS acyl carrier protein: CGZ69_24355.
* 7,9,12-Octaketide intermediate 1 => 7,9,12-Octaketide intermediate 2. 7,9,12-Octaketide intermediate 1 + NADPH + H+ <=> 7,9,12-Octaketide intermediate 2 + NADP+ (R09262, EC 1.1.1.-). Catalysed by ketoreductase: CGZ69_24325.
* Malonamoyl-[acyl-carrier protein] + Malonyl-CoA => 18-Carbamoyl-3,5,7,9,11,13,15,17-octaoxooctadecanoyl-[acp]. Malonamoyl-[acyl-carrier protein] + 8 Malonyl-CoA <=> 18-Carbamoyl-3,5,7,9,11,13,15,17-octaoxooctadecanoyl-[acp] + 8 CO2 + 8 CoA (R11516, EC 2.3.1.260). Catalysed by minimal PKS ketosynthase (KS/KS alpha): CGZ69_24315; minimal PKS chain-length factor (CLF/KS beta): CGZ69_24310; minimal PKS acyl carrier protein: CGZ69_24355.
* 18-Carbamoyl-3,5,7,9,11,13,15,17-octaoxooctadecanoyl-[acp] => C-9 Reduced nonaketamide. 18-Carbamoyl-3,5,7,9,11,13,15,17-octaoxooctadecanoyl-[acp] + NADPH + H+ <=> C-9 Reduced nonaketamide + NADP+ (R06642, EC 1.1.1.-). Catalysed by ketoreductase: CGZ69_24325.
* Malonyl-CoA => 3,5,7,9,11,13,15,17,19-Nonaoxo-eicosanoyl-[acp]. 10 Malonyl-CoA + Acyl-carrier protein <=> 3,5,7,9,11,13,15,17,19-Nonaoxo-eicosanoyl-[acp] + 10 CO2 + 10 CoA (R06643, EC 2.3.1.235, 2.3.1.-). Catalysed by minimal PKS ketosynthase (KS/KS alpha): CGZ69_24315; minimal PKS chain-length factor (CLF/KS beta): CGZ69_24310; minimal PKS acyl carrier protein: CGZ69_24355.
* 7,9,12-Decaketide intermediate 1 => 7,9,12-Decaketide intermediate 2. 7,9,12-Decaketide intermediate 1 + NADPH + H+ <=> 7,9,12-Decaketide intermediate 2 + NADP+ (R09263, EC 1.1.1.-). Catalysed by ketoreductase: CGZ69_24325.
* 3,5,7,9,11,13,15,17,19-Nonaoxo-eicosanoyl-[acp] => 7,12-Decaketide intermediate 1. 3,5,7,9,11,13,15,17,19-Nonaoxo-eicosanoyl-[acp] <=> 7,12-Decaketide intermediate 1 + H2O (R09268, EC 4.2.1.-). Catalysed by C7-C12 aromatase (ARO/CYC): CGZ69_24330.
* Acetyl-CoA + Malonyl-CoA => 3,5,7,9,11,13,15-Heptaoxo-hexadecanoyl-[acp]. Acetyl-CoA + 7 Malonyl-CoA + Acyl-carrier protein <=> 3,5,7,9,11,13,15-Heptaoxo-hexadecanoyl-[acp] + 7 CO2 + 7 CoA (R06635, EC 2.3.1.-). Catalysed by minimal PKS ketosynthase (KS/KS alpha): CGZ69_24315; minimal PKS chain-length factor (CLF/KS beta): CGZ69_24310; minimal PKS acyl carrier protein: CGZ69_24355.
* Butanoyl-CoA + Malonyl-CoA => 3,5,7,9,11,13,15-Heptaoxo-octadecanoyl-[acp]. Butanoyl-CoA + 7 Malonyl-CoA + Acyl-carrier protein <=> 3,5,7,9,11,13,15-Heptaoxo-octadecanoyl-[acp] + 7 CO2 + 7 CoA (R06637, EC 2.3.1.-). Catalysed by minimal PKS ketosynthase (KS/KS alpha): CGZ69_24315; minimal PKS chain-length factor (CLF/KS beta): CGZ69_24310; minimal PKS acyl carrier protein: CGZ69_24355.
* Malonyl-CoA + Propanoyl-CoA => 3,5,7,9,11,13,15,17,19-Nonaoxo-henicosanoyl-[acp]. Propanoyl-CoA + 9 Malonyl-CoA + Acyl-carrier protein <=> 3,5,7,9,11,13,15,17,19-Nonaoxo-henicosanoyl-[acp] + 9 CO2 + 9 CoA (R06644, EC 2.3.1.-). Catalysed by minimal PKS ketosynthase (KS/KS alpha): CGZ69_24315; minimal PKS chain-length factor (CLF/KS beta): CGZ69_24310; minimal PKS acyl carrier protein: CGZ69_24355.
* Links 7,9,12-Decaketide intermediate 4 and 7,9,12-Decaketide intermediate 5. 7,9,12-Decaketide intermediate 4 + NADPH + H+ <=> 7,9,12-Decaketide intermediate 5 + NADP+ (R09264, EC 1.1.1.-). Catalysed by ketoreductase: CGZ69_24325.
* Butanoyl-CoA + Malonyl-CoA => 3,5,7,9,11,13,15,17,19-Nonaoxo-docosanoyl-[acp]. Butanoyl-CoA + 9 Malonyl-CoA + Acyl-carrier protein <=> 3,5,7,9,11,13,15,17,19-Nonaoxo-docosanoyl-[acp] + 9 CO2 + 9 CoA (R06645, EC 2.3.1.-). Catalysed by minimal PKS ketosynthase (KS/KS alpha): CGZ69_24315; minimal PKS chain-length factor (CLF/KS beta): CGZ69_24310; minimal PKS acyl carrier protein: CGZ69_24355.

## Modules complete in this genome
* Type II polyketide backbone biosynthesis, acyl-CoA + malonyl-CoA => polyketide (M00778)
